# Valine, leucine and isoleucine degradation - Hippoglossus stenolepis (Pacific halibut)
KEGG pathway hsp00280
Organism: Hippoglossus stenolepis (Pacific halibut) (Eukaryotes > Animals > Fishes > other Teleostei)
Genes are placed on KEGG's reference pathway by orthology. The organism may not use every step.
Class: Metabolism > Amino acid metabolism

## Leucine degradation, leucine => acetoacetate + acetyl-CoA (module M00036, complete in this genome)
1. L-Leucine <=> 4-Methyl-2-oxopentanoate. L-Leucine + 2-Oxoglutarate <=> 4-Methyl-2-oxopentanoate + L-Glutamate (R01090, EC 2.6.1.42). Catalysed by branched-chain amino acid aminotransferase: bcat1 (118101825), bcat2 (118123013).
2. 4-Methyl-2-oxopentanoate + Enzyme N6-(lipoyl)lysine => [Dihydrolipoyllysine-residue (2-methylpropanoyl)transferase] S-(3-methylbutanoyl)dihydrolipoyllysine. 4-Methyl-2-oxopentanoate + Thiamin diphosphate <=> 3-Methyl-1-hydroxybutyl-ThPP + CO2 (R07601, EC 1.2.4.4). Catalysed by 2-oxoisovalerate dehydrogenase E1 component subunit alpha: bckdha (118106121); 2-oxoisovalerate dehydrogenase E1 component subunit beta: bckdhb (118113547). Then: 3-Methyl-1-hydroxybutyl-ThPP + Enzyme N6-(lipoyl)lysine <=> [Dihydrolipoyllysine-residue (2-methylpropanoyl)transferase] S-(3-methylbutanoyl)dihydrolipoyllysine + Thiamin diphosphate (R07602, EC 1.2.4.4). Catalysed by 2-oxoisovalerate dehydrogenase E1 component subunit alpha: bckdha; 2-oxoisovalerate dehydrogenase E1 component subunit beta: bckdhb.
3. [Dihydrolipoyllysine-residue (2-methylpropanoyl)transferase] S-(3-methylbutanoyl)dihydrolipoyllysine => 3-Methylbutanoyl-CoA + Enzyme N6-(dihydrolipoyl)lysine. 3-Methylbutanoyl-CoA + Enzyme N6-(dihydrolipoyl)lysine <=> CoA + [Dihydrolipoyllysine-residue (2-methylpropanoyl)transferase] S-(3-methylbutanoyl)dihydrolipoyllysine (R04097, EC 2.3.1.168). Catalysed by 2-oxoisovalerate dehydrogenase E2 component (dihydrolipoyl transacylase): dbt (118121353).
4. Enzyme N6-(dihydrolipoyl)lysine => Enzyme N6-(lipoyl)lysine. Enzyme N6-(dihydrolipoyl)lysine + NAD+ <=> Enzyme N6-(lipoyl)lysine + NADH + H+ (R07618, EC 1.8.1.4). Catalysed by dihydrolipoyl dehydrogenase: dldh (118109657).
5. From the product of step 3: 3-Methylbutanoyl-CoA => 3-Methylcrotonyl-CoA. 3-Methylbutanoyl-CoA + FAD <=> 3-Methylcrotonyl-CoA + FADH2 (R04095, EC 1.3.8.4, 1.3.8.7). Catalysed by acyl-CoA dehydrogenase: acadm (118117612); isovaleryl-CoA dehydrogenase: ivd (118116804).
6. 3-Methylcrotonyl-CoA => 3-Methylglutaconyl-CoA. ATP + 3-Methylcrotonyl-CoA + HCO3- <=> ADP + Orthophosphate + 3-Methylglutaconyl-CoA (R04138, EC 6.4.1.4). Catalysed by 3-methylcrotonyl-CoA carboxylase alpha subunit: mccc1 (118120699); 3-methylcrotonyl-CoA carboxylase beta subunit: si:ch211-198n5.11 (118121061), mccc2 (124852450).
7. 3-Methylglutaconyl-CoA <=> (S)-3-Hydroxy-3-methylglutaryl-CoA. (S)-3-Hydroxy-3-methylglutaryl-CoA <=> 3-Methylglutaconyl-CoA + H2O (R02085, EC 4.2.1.18). Catalysed by methylglutaconyl-CoA hydratase: auh (118125557).
8. (S)-3-Hydroxy-3-methylglutaryl-CoA => Acetoacetate. (S)-3-Hydroxy-3-methylglutaryl-CoA <=> Acetyl-CoA + Acetoacetate (R01360, EC 4.1.3.4). Catalysed by hydroxymethylglutaryl-CoA lyase: hmgcl (118116501), hmgcll1 (118118638).

## Propanoyl-CoA metabolism, propanoyl-CoA => succinyl-CoA (module M00741, complete in this genome)
1. Propanoyl-CoA => (S)-Methylmalonyl-CoA. ATP + Propanoyl-CoA + HCO3- <=> ADP + Orthophosphate + (S)-Methylmalonyl-CoA (R01859, EC 6.4.1.3). Catalysed by propionyl-CoA carboxylase alpha subunit: pcca (118118771); propionyl-CoA carboxylase beta subunit: pccb (118116188).
2. (S)-Methylmalonyl-CoA <=> (R)-Methylmalonyl-CoA. (R)-Methylmalonyl-CoA <=> (S)-Methylmalonyl-CoA (R02765, EC 5.1.99.1). Catalysed by methylmalonyl-CoA/ethylmalonyl-CoA epimerase: mcee (118105392).
3. (R)-Methylmalonyl-CoA <=> Succinyl-CoA (R00833, EC 5.4.99.2). Catalysed by methylmalonyl-CoA mutase: mmut (118099723).

## Further reactions
3-Methyl-2-oxobutanoic acid + Thiamin diphosphate => 2-Methyl-1-hydroxypropyl-ThPP. 3-Methyl-2-oxobutanoic acid + Thiamin diphosphate <=> 2-Methyl-1-hydroxypropyl-ThPP + CO2 (R07599, EC 1.2.4.4). Catalysed by 2-oxoisovalerate dehydrogenase E1 component subunit alpha: bckdha; 2-oxoisovalerate dehydrogenase E1 component subunit beta: bckdhb.
2-Methyl-1-hydroxypropyl-ThPP + Enzyme N6-(lipoyl)lysine <=> [Dihydrolipoyllysine-residue (2-methylpropanoyl)transferase] S-(2-methylpropanoyl)dihydrolipoyllysine + Thiamin diphosphate (R07600, EC 1.2.4.4). Catalysed by 2-oxoisovalerate dehydrogenase E1 component subunit alpha: bckdha; 2-oxoisovalerate dehydrogenase E1 component subunit beta: bckdhb.
(S)-3-Methyl-2-oxopentanoic acid + Thiamin diphosphate => 2-Methyl-1-hydroxybutyl-ThPP. (S)-3-Methyl-2-oxopentanoic acid + Thiamin diphosphate <=> 2-Methyl-1-hydroxybutyl-ThPP + CO2 (R07603, EC 1.2.4.4). Catalysed by 2-oxoisovalerate dehydrogenase E1 component subunit alpha: bckdha; 2-oxoisovalerate dehydrogenase E1 component subunit beta: bckdhb.
Enzyme N6-(lipoyl)lysine + 2-Methyl-1-hydroxybutyl-ThPP => [Dihydrolipoyllysine-residue (2-methylpropanoyl)transferase] S-(2-methylbutanoyl)dihydrolipoyllysine + Thiamin diphosphate. 2-Methyl-1-hydroxybutyl-ThPP + Enzyme N6-(lipoyl)lysine <=> [Dihydrolipoyllysine-residue (2-methylpropanoyl)transferase] S-(2-methylbutanoyl)dihydrolipoyllysine + Thiamin diphosphate (R07604, EC 1.2.4.4). Catalysed by 2-oxoisovalerate dehydrogenase E1 component subunit alpha: bckdha; 2-oxoisovalerate dehydrogenase E1 component subunit beta: bckdhb.
[Dihydrolipoyllysine-residue (2-methylpropanoyl)transferase] S-(2-methylbutanoyl)dihydrolipoyllysine => (S)-2-Methylbutanoyl-CoA + Enzyme N6-(dihydrolipoyl)lysine. (S)-2-Methylbutanoyl-CoA + Enzyme N6-(dihydrolipoyl)lysine <=> CoA + [Dihydrolipoyllysine-residue (2-methylpropanoyl)transferase] S-(2-methylbutanoyl)dihydrolipoyllysine (R03174, EC 2.3.1.168). Catalysed by 2-oxoisovalerate dehydrogenase E2 component (dihydrolipoyl transacylase): dbt.
(S)-2-Methylbutanoyl-CoA => 2-Methylbut-2-enoyl-CoA. (S)-2-Methylbutanoyl-CoA + Acceptor <=> 2-Methylbut-2-enoyl-CoA + Reduced acceptor (R03172, EC 1.3.8.1, 1.3.8.5, 1.3.8.7). Catalysed by butyryl-CoA dehydrogenase: acads (118125930); acyl-CoA dehydrogenase: acadm; short-chain 2-methylacyl-CoA dehydrogenase: acadsb (118100845).
2-Methylbut-2-enoyl-CoA => (2S,3S)-3-Hydroxy-2-methylbutanoyl-CoA. (2S,3S)-3-Hydroxy-2-methylbutanoyl-CoA <=> 2-Methylbut-2-enoyl-CoA + H2O (R04204, EC 4.2.1.17). Catalysed by enoyl-CoA hydratase: echs1 (118119153); enoyl-CoA hydratase / 3-hydroxyacyl-CoA dehydrogenase / 3,2-trans-enoyl-CoA isomerase: ehhadh (118120384); enoyl-CoA hydratase / long-chain 3-hydroxyacyl-CoA dehydrogenase: hadhab (118116643).
(2S,3S)-3-Hydroxy-2-methylbutanoyl-CoA <=> 2-Methylacetoacetyl-CoA. (2S,3S)-3-Hydroxy-2-methylbutanoyl-CoA + NAD+ <=> 2-Methylacetoacetyl-CoA + NADH + H+ (R04203, EC 1.1.1.178, 1.1.1.35). Catalysed by 3-hydroxyacyl-CoA dehydrogenase: hadh (118123693); enoyl-CoA hydratase / 3-hydroxyacyl-CoA dehydrogenase / 3,2-trans-enoyl-CoA isomerase: ehhadh; 3-hydroxyacyl-CoA dehydrogenase / 3-hydroxy-2-methylbutyryl-CoA dehydrogenase: hsd17b10 (118111521).
2-Methylacetoacetyl-CoA => Propanoyl-CoA + Acetyl-CoA. Propanoyl-CoA + Acetyl-CoA <=> CoA + 2-Methylacetoacetyl-CoA (R00927, EC 2.3.1.16). Catalysed by acetyl-CoA acyltransferase 2: acaa2 (118115012); acetyl-CoA acyltransferase: hadhb (118099612); acetyl-CoA acyltransferase 1: acaa1 (118119277).
Acetyl-CoA <=> Acetoacetyl-CoA. 2 Acetyl-CoA <=> CoA + Acetoacetyl-CoA (R00238, EC 2.3.1.16, 2.3.1.9). Catalysed by acetyl-CoA C-acetyltransferase: acat2 (118099212), acat1 (118121996); acetyl-CoA acyltransferase 2: acaa2; acetyl-CoA acyltransferase: hadhb; acetyl-CoA acyltransferase 1: acaa1.
Acetyl-CoA + Acetoacetyl-CoA => (S)-3-Hydroxy-3-methylglutaryl-CoA. (S)-3-Hydroxy-3-methylglutaryl-CoA + CoA <=> Acetyl-CoA + H2O + Acetoacetyl-CoA (R01978, EC 2.3.3.10). Catalysed by hydroxymethylglutaryl-CoA synthase: hmgcs1 (118126047).
[Dihydrolipoyllysine-residue (2-methylpropanoyl)transferase] S-(2-methylpropanoyl)dihydrolipoyllysine => 2-Methylpropanoyl-CoA + Enzyme N6-(dihydrolipoyl)lysine. 2-Methylpropanoyl-CoA + Enzyme N6-(dihydrolipoyl)lysine <=> CoA + [Dihydrolipoyllysine-residue (2-methylpropanoyl)transferase] S-(2-methylpropanoyl)dihydrolipoyllysine (R02662, EC 2.3.1.168). Catalysed by 2-oxoisovalerate dehydrogenase E2 component (dihydrolipoyl transacylase): dbt.
2-Methylpropanoyl-CoA => 2-Methylprop-2-enoyl-CoA. 2-Methylpropanoyl-CoA + Acceptor <=> 2-Methylprop-2-enoyl-CoA + Reduced acceptor (R02661, EC 1.3.8.1, 1.3.8.5, 1.3.8.7, 1.3.99.-). Catalysed by butyryl-CoA dehydrogenase: acads; acyl-CoA dehydrogenase: acadm; short-chain 2-methylacyl-CoA dehydrogenase: acadsb; isobutyryl-CoA dehydrogenase: acad8 (118106463).
2-Methylprop-2-enoyl-CoA => (S)-3-Hydroxyisobutyryl-CoA. 2-Methylprop-2-enoyl-CoA + H2O <=> (S)-3-Hydroxyisobutyryl-CoA (R04224, EC 4.2.1.17). Catalysed by enoyl-CoA hydratase: echs1; enoyl-CoA hydratase / 3-hydroxyacyl-CoA dehydrogenase / 3,2-trans-enoyl-CoA isomerase: ehhadh; enoyl-CoA hydratase / long-chain 3-hydroxyacyl-CoA dehydrogenase: hadhab.
(S)-3-Hydroxyisobutyryl-CoA => (S)-3-Hydroxyisobutyrate. (S)-3-Hydroxyisobutyryl-CoA + H2O <=> CoA + (S)-3-Hydroxyisobutyrate (R05064, EC 3.1.2.4). Catalysed by 3-hydroxyisobutyryl-CoA hydrolase: hibch (118120085).
(S)-3-Hydroxyisobutyrate <=> (S)-Methylmalonate semialdehyde. (S)-3-Hydroxyisobutyrate + NAD+ <=> (S)-Methylmalonate semialdehyde + NADH + H+ (R05066, EC 1.1.1.31). Catalysed by 3-hydroxyisobutyrate dehydrogenase: hibadhb (118114099), hibadha (118124414).
(S)-Methylmalonate semialdehyde => Methylmalonate. (S)-Methylmalonate semialdehyde + NAD+ + H2O <=> Methylmalonate + NADH + H+ (R03869, EC 1.2.1.3). Catalysed by aldehyde dehydrogenase (NAD+): 118105798, 118105799, 118114239, aldh3a2b (118122599), aldh16a1 (118123683); aldehyde dehydrogenase family 9 member A1: aldh9a1b (118117824), aldh9a1a.1 (118121327); aldehyde dehydrogenase family 7 member A1: aldh7a1 (118120794).
Methylmalonate => (R)-Methylmalonyl-CoA. Methylmalonate + CoA + ATP <=> (R)-Methylmalonyl-CoA + AMP + Diphosphate (R03383, EC 6.2.1.-). Catalysed by malonyl-CoA/methylmalonyl-CoA synthetase: acsf3 (118112817).
(S)-Methylmalonate semialdehyde => Methylmalonate. Methylmalonate + Hydrogen peroxide <=> (S)-Methylmalonate semialdehyde + Oxygen + H2O (R03871, EC 1.2.3.1). Catalysed by aldehyde oxidase: aox6 (118103339), aox5 (118103344).
3-Methylcrotonyl-CoA <=> 3-Hydroxyisovaleryl-CoA. 3-Hydroxyisovaleryl-CoA <=> 3-Methylcrotonyl-CoA + H2O (R04137, EC 4.2.1.17). Catalysed by enoyl-CoA hydratase: echs1; enoyl-CoA hydratase / 3-hydroxyacyl-CoA dehydrogenase / 3,2-trans-enoyl-CoA isomerase: ehhadh; enoyl-CoA hydratase / long-chain 3-hydroxyacyl-CoA dehydrogenase: hadhab.
Acetoacetate <=> Acetoacetyl-CoA. Succinyl-CoA + Acetoacetate <=> Succinate + Acetoacetyl-CoA (R00410, EC 2.8.3.5). Catalysed by 3-oxoacid CoA-transferase: oxct1a (118114642).
Acetoacetate => Acetoacetyl-CoA. ATP + Acetoacetate + CoA <=> AMP + Diphosphate + Acetoacetyl-CoA (R01357, EC 6.2.1.16). Catalysed by acetoacetyl-CoA synthetase: aacs (124852487).
L-Valine <=> 3-Methyl-2-oxobutanoic acid. L-Valine + 2-Oxoglutarate <=> 3-Methyl-2-oxobutanoic acid + L-Glutamate (R01214, EC 2.6.1.42). Catalysed by branched-chain amino acid aminotransferase: bcat1, bcat2.
(R)-3-Amino-2-methylpropanoate <=> 2-Methyl-3-oxopropanoate. (R)-3-Amino-2-methylpropanoate + Pyruvate <=> 2-Methyl-3-oxopropanoate + L-Alanine (R02050, EC 2.6.1.40). Catalysed by alanine-glyoxylate transaminase / (R)-3-amino-2-methylpropionate-pyruvate transaminase: agxt2 (118125655).
2-Methyl-3-oxopropanoate => Propanoyl-CoA. 2-Methyl-3-oxopropanoate + CoA + NAD+ <=> Propanoyl-CoA + CO2 + NADH + H+ (R00922, EC 1.2.1.27). Catalysed by malonate-semialdehyde dehydrogenase (acetylating) / methylmalonate-semialdehyde dehydrogenase: 118099416, aldh6a1 (118116848).
L-Isoleucine => (S)-3-Methyl-2-oxopentanoic acid. L-Isoleucine + H2O + Oxygen <=> (S)-3-Methyl-2-oxopentanoic acid + Ammonia + Hydrogen peroxide (R02197, EC 1.4.3.2). Catalysed by L-amino-acid oxidase: 118102865, 118102964, 118102969, il4i1 (118106035).
L-Isoleucine <=> (S)-3-Methyl-2-oxopentanoic acid. L-Isoleucine + 2-Oxoglutarate <=> (S)-3-Methyl-2-oxopentanoic acid + L-Glutamate (R02199, EC 2.6.1.42). Catalysed by branched-chain amino acid aminotransferase: bcat1, bcat2.
L-3-Aminoisobutanoate <=> (S)-Methylmalonate semialdehyde. L-3-Aminoisobutanoate + 2-Oxoglutarate <=> (S)-Methylmalonate semialdehyde + L-Glutamate (R04188, EC 2.6.1.22). Catalysed by 4-aminobutyrate aminotransferase / (S)-3-amino-2-methylpropionate transaminase: abat (118123445).

## Compounds on the reference map, across all species
Acetyl-CoA; Thiamin diphosphate; Succinyl-CoA; Propanoyl-CoA; L-Leucine; 3-Methyl-2-oxobutanoic acid; Acetoacetate; L-Valine; 4-Methyl-2-oxopentanoate; Acetoacetyl-CoA; 2-Methyl-3-oxopropanoate; (S)-3-Hydroxy-3-methylglutaryl-CoA; L-Isoleucine; 2-Methylpropanoyl-CoA; (S)-3-Methyl-2-oxopentanoic acid; (S)-Methylmalonyl-CoA; (R)-3-Amino-2-methylpropanoate; (R)-Methylmalonyl-CoA; Methylmalonate; 3-Methylbutanoyl-CoA; 3-Methylcrotonyl-CoA; 3-Methylglutaconyl-CoA; L-3-Aminoisobutanoate; 2-Methylacetoacetyl-CoA; 2-Methylbut-2-enoyl-CoA; 2-Methylprop-2-enoyl-CoA; (2S,3S)-3-Hydroxy-2-methylbutanoyl-CoA; Branched chain fatty acid; 3-Hydroxyisovaleryl-CoA; (S)-3-Hydroxyisobutyryl-CoA; (S)-3-Hydroxyisobutyrate; (S)-Methylmalonate semialdehyde; Enzyme N6-(lipoyl)lysine; Enzyme N6-(dihydrolipoyl)lysine; 3-Methyl-1-hydroxybutyl-ThPP; [Dihydrolipoyllysine-residue (2-methylpropanoyl)transferase] S-(3-methylbutanoyl)dihydrolipoyllysine; 2-Methyl-1-hydroxypropyl-ThPP; [Dihydrolipoyllysine-residue (2-methylpropanoyl)transferase] S-(2-methylpropanoyl)dihydrolipoyllysine; 2-Methyl-1-hydroxybutyl-ThPP; [Dihydrolipoyllysine-residue (2-methylpropanoyl)transferase] S-(2-methylbutanoyl)dihydrolipoyllysine; (S)-2-Methylbutanoyl-CoA; 3-Hydroxyisovalerate

## Modules complete in this genome
Leucine degradation, leucine => acetoacetate + acetyl-CoA (M00036)
Propanoyl-CoA metabolism, propanoyl-CoA => succinyl-CoA (M00741)

## Related pathways
Citrate cycle (TCA cycle); Pyrimidine metabolism; Valine, leucine and isoleucine biosynthesis; Propanoate metabolism; Terpenoid backbone biosynthesis
